Lipid metabolism > phytosterol biosynthesis > phytosterol esterification
Magnolia biondii, MapMan bin assignment (PLAZA 5.0)

Identifier: 5.5.4
Parent bin: Lipid metabolism > phytosterol biosynthesis
Child terms with annotated genes: Lipid metabolism > phytosterol biosynthesis > phytosterol esterification > phospholipid:sterol acyltransferase (1); Lipid metabolism > phytosterol biosynthesis > phytosterol esterification > acyl-CoA:cholesterol acyltransferase (4)

Lipid metabolism > phytosterol biosynthesis > phytosterol esterification > phospholipid:sterol acyltransferase (1):
MBI07_g18994_MAGBIO

Lipid metabolism > phytosterol biosynthesis > phytosterol esterification > acyl-CoA:cholesterol acyltransferase (4):
MBI16_g31722_MAGBIO MBI16_g41933_MAGBIO MBI16_g41932_MAGBIO MBI16_g31723_MAGBIO
